# Vancomycin resistance - Pseudanabaenococcus habilitatus
KEGG pathway synp01502
Organism: Pseudanabaenococcus habilitatus (Prokaryotes > Bacteria > Cyanobacteriota > Pseudanabaenococcus)
Derived from the reference map by orthology, which does not show that the pathway is active here.
Class: Human Diseases > Drug resistance: antimicrobial

Vancomycin (VCM) is a glycopeptide antibiotic agent that inhibits the synthesis of peptidolgycan in the production of bacterial cell walls. It is active in most Gram-positive bacteria and acts by binding to the D-Ala-D-Ala C-terminus of pentapeptide, thus blocking the addition of subunits to the peptidoglycan backbone. The resistance to VCM was first described among enterococci in the late 1980s in Europe. Subsequently, vancomycin-resistant enteococci (VRE) have been observed in many countries. The genes encoding resistance are carried on plasmids that can tranfer themselves from cell to cell and on tranponsons that can jump from plamids to the chromosome. Up to now, at least six resistance operon types are characterized, namely VanA, VanB, VanC, VanD, VanE and VanG. The VanA and VanB operons are detected on plasmids or in the chromosome, whereas the rest are found in the chromosome. In addition, Streptomyces, which is non-pathogenic, non-glycopeptide-producing actinomycete, also shows high-level resistance to VCM. In Streptomyces, novel genes (vanK and vanJ) are characterized with no counterparts found in the resistance clusters of pathogenic bacteria. The expression of vancomycin resistance pathway is induced by the VanS-VanR two component system, and D-Ala-D-Lac or D-Ala-D-Ser dipsipeptides are formed in place of D-Ala-D-Ala dipeptide. Thus, VCM cannot bind to pentadepsipeptide[D-Lac] or pentadepsipeptide[D-Ser]. The D-Ala-D-Lac variation shows high levels of resistance to VCM, especially in VanA type, wheras the D-Ala-D-Ser variation shows low levels of resistance. The modified pepidoglycan can interact with cross-linking enzymes (PBPs), thus cell wall is successfully formed.

## Genes
Syn7502_02784: D-alanyl-D-alanine dipeptidase [K08641; EC 3.4.13.22]
Syn7502_02642: D-alanine--D-alanine ligase [K01921; EC 6.3.2.4]
Syn7502_00791: alanine racemase [K01775; EC 5.1.1.1]
Syn7502_00160: UDP-N-acetylmuramoyl-tripeptide--D-alanyl-D-alanine ligase [K01929; EC 6.3.2.10]
Syn7502_00845: Phospho-N-acetylmuramoyl-pentapeptide-transferase [K01000; EC 2.7.8.13]
Syn7502_01027: UDP-N-acetylglucosamine--N-acetylmuramyl-(pentapeptide) pyrophosphoryl-undecaprenol N-acetylglucosamine transferase [K02563; EC 2.4.1.227]
Syn7502_01616: D-alanyl-D-alanine carboxypeptidase [K07260; EC 3.4.17.14]
